CDK5RAP1
Organism: Homo sapiens
Evidence: text mining, prediction, high-throughput screens or automatic expansion of pathway diagrams; not curated as such by hand
Identifier: Q96SZ6
Protein name: Mitochondrial tRNA methylthiotransferase CDK5RAP1

Text-mined or predicted regulation:
- Transcription factors without a cited paper, each regulates transcription of CDK5RAP1: CEBPA, CTCF, E2F1, E2F4, ETS1, FOXA1, GATA3, HNF4A, PRDM14, STAT1 [PAZAR, DoRothEA confidence D]; E2F5 [ReMap, DoRothEA confidence D]; GABPA [ENCODE-proximal]